Tumor necrosis factor ligand superfamily member 6 (Faslg, UniProt Q9R1F2)

Organism: Mus musculus

Function
Cytokine that binds to TNFRSF6/FAS, a receptor that transduces the apoptotic signal into cells (PubMed:7511063). Involved in cytotoxic T-cell-mediated apoptosis, natural killer cell-mediated apoptosis and in T-cell development (PubMed:19794494, PubMed:7532682). Initiates fratricidal/suicidal activation-induced cell death (AICD) in antigen-activated T-cells contributing to the termination of immune responses (PubMed:19794494). TNFRSF6/FAS-mediated apoptosis has also a role in the induction of peripheral tolerance (PubMed:10779162). Binds to TNFRSF6B/DcR3, a decoy receptor that blocks apoptosis (By similarity).

Regulation
Tumor necrosis factor ligand superfamily member 6 activates (+) FAS-FAF-FADD-DAXX-Caspase10 complex